A KEGG organism pathway
Organism: Nocardia asteroides (Prokaryotes > Bacteria > Actinomycetota > Nocardia)
Derived from the reference map by orthology, which does not show that the pathway is active here.

Reactions
* 2-Hydroxy-5-methyl-1-naphthoate => 2,7-Dihydroxy-5-methyl-1-naphthoate. 2-Hydroxy-5-methyl-1-naphthoate + 2 Reduced ferredoxin + 2 H+ + Oxygen <=> 2,7-Dihydroxy-5-methyl-1-naphthoate + 2 Oxidized ferredoxin + H2O (R10796, EC 1.14.15.31). Catalysed by 2-hydroxy-5-methyl-1-naphthoate 7-hydroxylase: NCTC11293_03171, NCTC11293_04204, NCTC11293_05655.
* Malonyl-CoA => 6-Methylsalicylate. Acetyl-CoA + 3 Malonyl-CoA + NADPH + H+ <=> 6-Methylsalicylate + 4 CoA + 3 CO2 + NADP+ + H2O (R07253, EC 2.3.1.165). Catalysed by 6-methylsalicylic acid synthase: ppsA_4 (NCTC11293_04860).

Other genes on the map
* NCTC11293_00297: Soluble epoxide hydrolase [K21159]
* NCTC11293_03412: Soluble epoxide hydrolase [K21159]
* NCTC11293_03940: Epoxide hydrolase N terminus [K21159]
* NCTC11293_03944: Soluble epoxide hydrolase [K21159]
* NCTC11293_04493: Epoxide hydrolase N terminus [K21159]
* NCTC11293_05599: Soluble epoxide hydrolase [K21159]

The pathway described above: Biosynthesis of enediyne antibiotics - Nocardia asteroides
KEGG pathway nad01059
Class: Metabolism > Metabolism of terpenoids and polyketides
